Threonine and Lysine Metabolism in Alicyclobacillus pomorum DSM 14955
Subsystem of EMBL GEMs Alicyclobacillus pomorum DSM 14955, a genome-scale metabolic model of Alicyclobacillus pomorum DSM 14955. It holds 13 reactions and 15 genes.
The model file names no subsystems; reactions are grouped by the subsystem or pathway that their identifiers have in BiGG, VMH, KEGG or MetaCyc, so a group may be only a fragment of its pathway.

1. Aspartate kinase (ASPK), EC 2.7.2.4
   L-Aspartate + ATP ⇌ 4-Phospho-L-aspartate + ADP  (cytosol)
   Genes: WP_026964042.1 or WP_026965403.1

2. Aspartate-semialdehyde dehydrogenase (ASAD), EC 1.2.1.11
   L-Aspartate 4-semialdehyde + NADP+ + Phosphate ⇌ 4-Phospho-L-aspartate + H+ + NADPH  (cytosol)
   Genes: WP_026965404.1

3. Homoserine dehydrogenase (NADPH) (HSDy), EC 1.1.1.3
   L-Homoserine + NADP+ ⇌ L-Aspartate 4-semialdehyde + H+ + NADPH  (cytosol)
   Genes: WP_035466295.1

4. Dihydrodipicolinate synthase (DHDPS)
   L-Aspartate 4-semialdehyde + Pyruvate → 2,3-Dihydrodipicolinate + H+ + 2 H2O  (cytosol)
   Genes: WP_084453749.1

5. Dihydrodipicolinate reductase (NADPH) (DHDPRy), EC 1.3.1.26
   2,3-Dihydrodipicolinate + H+ + NADPH → NADP+ + 2,3,4,5-Tetrahydrodipicolinate  (cytosol)
   Genes: WP_026965007.1

6. Tetrahydrodipicolinate succinylase (THDPS), EC 2.3.1.117
   H2O + Succinyl-CoA + 2,3,4,5-Tetrahydrodipicolinate → CoA + N-Succinyl-2-L-amino-6-oxoheptanedioate  (cytosol)

7. Succinyldiaminopimelate transaminase (SDPTA), EC 2.6.1.17
   2-Oxoglutarate + N-Succinyl-LL-2,6-diaminoheptanedioate ⇌ L-Glutamate + N-Succinyl-2-L-amino-6-oxoheptanedioate  (cytosol)
   Genes: WP_026965201.1 or WP_035466292.1

8. Homoserine kinase (HSK), EC 2.7.1.39
   ATP + L-Homoserine → ADP + H+ + O-Phospho-L-homoserine  (cytosol)
   Genes: WP_084453565.1

9. Threonine synthase (THRS), EC 4.2.3.1
   H2O + O-Phospho-L-homoserine → Phosphate + L-Threonine  (cytosol)
   Genes: WP_026964392.1

10. Succinyl-diaminopimelate desuccinylase (SDPDS), EC 3.5.1.18
   H2O + N-Succinyl-LL-2,6-diaminoheptanedioate → LL-2,6-Diaminoheptanedioate + Succinate  (cytosol)
   Genes: WP_026963493.1 or WP_026965345.1

11. Diaminopimelate epimerase (DAPE), EC 5.1.1.7
   LL-2,6-Diaminoheptanedioate ⇌ Meso-2,6-Diaminoheptanedioate  (cytosol)
   Genes: WP_026963757.1

12. Diaminopimelate decarboxylase (DAPDC), EC 4.1.1.20
   Meso-2,6-Diaminoheptanedioate + H+ → CO2 + L-Lysine  (cytosol)
   Genes: WP_026965095.1

13. Lysine decarboxylase (LYSDC), EC 4.1.1.18
   H+ + L-Lysine → 1,5-Diaminopentane + CO2  (cytosol)
   Genes: WP_026965165.1

Genes: WP_026965404.1, WP_026964042.1, WP_026965403.1, WP_026965095.1, WP_026963757.1, WP_026965007.1, WP_084453749.1, WP_035466295.1, WP_084453565.1, WP_026965165.1, WP_026963493.1, WP_026965345.1, WP_026965201.1, WP_035466292.1, WP_026964392.1